Organism: Fusarium pseudoanthophilum. Proteins placed by automatic annotation (unreviewed entries).

Other members. Genes: FPANT_9765 (A0A8H5NTU6), FPANT_3586 (A0A8H5PMZ3)

Pathway: L-lysine degradation via saccharopine pathway (amino-acid degradation) in Fusarium pseudoanthophilum.
